MapMan bin: External stimuli response > salinity > SOS (Salt Overly Sensitive) signalling pathway > pyridoxal kinase (SOS4/SNO1)
Species: Zea mays
Database: MapMan bin assignment (MapMan store resource 537)
Identifier: 26.6.1.3
Parent bin: External stimuli response > salinity > SOS (Salt Overly Sensitive) signalling pathway

Genes assigned to this bin (1):
- LOC100283562 (pyridoxal kinase)
